Glyoxylate and dicarboxylate metabolism - Catalinimonas niigatensis
KEGG pathway cnq00630
Organism: Catalinimonas niigatensis (Prokaryotes > Bacteria > Bacteroidota > Catalinimonas)
The steps and any description are KEGG's general ones. This genome's genes are matched to them by orthology.
Only part of this genome's gene assignments is listed here.
Class: Metabolism > Carbohydrate metabolism

Reactions
  (2S)-Ethylmalonyl-CoA <=> (2R)-Ethylmalonyl-CoA (R09979, EC 5.1.99.1). Catalysed by methylmalonyl-CoA/ethylmalonyl-CoA epimerase: mce (PZB72_09705).
  (S)-Methylmalonyl-CoA => (R)-Methylmalonyl-CoA. (R)-Methylmalonyl-CoA <=> (S)-Methylmalonyl-CoA (R02765, EC 5.1.99.1). Catalysed by methylmalonyl-CoA/ethylmalonyl-CoA epimerase: mce.
  Glycine => L-Serine. 5,10-Methylenetetrahydrofolate + Glycine + H2O <=> Tetrahydrofolate + L-Serine (R00945, EC 2.1.2.1). Catalysed by glycine hydroxymethyltransferase: glyA (PZB72_14165).
  Glycine => Ammonia. Glycine + Tetrahydrofolate + NAD+ <=> 5,10-Methylenetetrahydrofolate + Ammonia + CO2 + NADH + H+ (R01221, EC 1.4.1.27). Catalysed by glycine cleavage system P protein (glycine dehydrogenase): gcvP (PZB72_09315); dihydrolipoyl dehydrogenase: lpdA (PZB72_01545), lpdA (PZB72_15500), lpdA (PZB72_17310); glycine cleavage system T protein (aminomethyltransferase): gcvT (PZB72_14125); glycine cleavage system H protein: gcvH (PZB72_04360).
  (S)-Malate <=> Oxaloacetate. (S)-Malate + NAD+ <=> Oxaloacetate + NADH + H+ (R00342, EC 1.1.1.37). Catalysed by malate dehydrogenase: mdh (PZB72_08750).
  L-Glutamate => L-Glutamine. ATP + L-Glutamate + Ammonia <=> ADP + Orthophosphate + L-Glutamine (R00253, EC 6.3.1.2). Catalysed by glutamine synthetase: PZB72_16070.
  Hydroxypyruvate <=> 2-Hydroxy-3-oxopropanoate (R01394, EC 5.3.1.22). Catalysed by hydroxypyruvate isomerase: PZB72_19575.
  Acetate => Acetyl-CoA. ATP + Acetate + CoA <=> AMP + Diphosphate + Acetyl-CoA (R00235, EC 6.2.1.1). Catalysed by acetyl-CoA synthetase: acs (PZB72_06670), acsA (PZB72_24415).

Modules complete in this genome
  Glycine cleavage system (M00621)
